A KEGG organism pathway
Organism: Mammaliicoccus sciuri (Prokaryotes > Bacteria > Bacilli > Mammaliicoccus)
Genes are placed on KEGG's reference pathway by orthology. The organism may not use every step.

Reaction sequence 1
1) Acetyl-CoA + Oxaloacetate <=> Citrate. Citrate + CoA <=> Acetyl-CoA + H2O + Oxaloacetate (R00351, EC 2.3.3.1, 2.3.3.5). Catalysed by citrate synthase: CEP64_04825.
2) Citrate <=> Isocitrate. Citrate <=> cis-Aconitate + H2O (R01325, EC 4.2.1.3). Catalysed by aconitate hydratase: acnA (CEP64_06605). Then: Isocitrate <=> cis-Aconitate + H2O (R01900, EC 4.2.1.3). Catalysed by aconitate hydratase: acnA. Alternatively: Citrate <=> Isocitrate (R01324, EC 4.2.1.3). Catalysed by aconitate hydratase: acnA.
3) Isocitrate => 2-Oxoglutarate. Isocitrate + NADP+ <=> Oxalosuccinate + NADPH + H+ (R01899, EC 1.1.1.42). Catalysed by isocitrate dehydrogenase: CEP64_04830. Then: Oxalosuccinate <=> 2-Oxoglutarate + CO2 (R00268, EC 1.1.1.42). Catalysed by isocitrate dehydrogenase: CEP64_04830. Alternatively: Isocitrate + NADP+ <=> 2-Oxoglutarate + CO2 + NADPH + H+ (R00267, EC 1.1.1.42). Catalysed by isocitrate dehydrogenase: CEP64_04830.
4) 2-Oxoglutarate + Enzyme N6-(lipoyl)lysine => [Dihydrolipoyllysine-residue succinyltransferase] S-succinyldihydrolipoyllysine. 2-Oxoglutarate + Thiamin diphosphate <=> 3-Carboxy-1-hydroxypropyl-ThPP + CO2 (R00621, EC 1.2.4.2). Catalysed by 2-oxoglutarate dehydrogenase E1 component: CEP64_06240. Then: 3-Carboxy-1-hydroxypropyl-ThPP + Enzyme N6-(lipoyl)lysine <=> [Dihydrolipoyllysine-residue succinyltransferase] S-succinyldihydrolipoyllysine + Thiamin diphosphate (R03316, EC 1.2.4.2). Catalysed by 2-oxoglutarate dehydrogenase E1 component: CEP64_06240. Alternatively: 2-Oxoglutarate + Enzyme N6-(lipoyl)lysine <=> [Dihydrolipoyllysine-residue succinyltransferase] S-succinyldihydrolipoyllysine + CO2 (R01700, EC 1.2.4.2). Catalysed by 2-oxoglutarate dehydrogenase E1 component: CEP64_06240.
5) [Dihydrolipoyllysine-residue succinyltransferase] S-succinyldihydrolipoyllysine <=> Succinyl-CoA + Enzyme N6-(dihydrolipoyl)lysine. Succinyl-CoA + Enzyme N6-(dihydrolipoyl)lysine <=> CoA + [Dihydrolipoyllysine-residue succinyltransferase] S-succinyldihydrolipoyllysine (R02570, EC 2.3.1.61). Catalysed by 2-oxoglutarate dehydrogenase E2 component (dihydrolipoamide succinyltransferase): CEP64_06245.
6) Enzyme N6-(dihydrolipoyl)lysine <=> Enzyme N6-(lipoyl)lysine. Enzyme N6-(dihydrolipoyl)lysine + NAD+ <=> Enzyme N6-(lipoyl)lysine + NADH + H+ (R07618, EC 1.8.1.4). Catalysed by dihydrolipoyl dehydrogenase: lpdA (CEP64_05750), lpdA (CEP64_08015).
  Alternative to steps 4-5: 2-Oxoglutarate <=> Succinyl-CoA. 2 Reduced ferredoxin + Succinyl-CoA + CO2 + 2 H+ <=> 2 Oxidized ferredoxin + 2-Oxoglutarate + CoA (R01197, EC 1.2.7.11, 1.2.7.3). Catalysed by 2-oxoglutarate/2-oxoacid ferredoxin oxidoreductase subunit alpha: CEP64_06910; 2-oxoglutarate/2-oxoacid ferredoxin oxidoreductase subunit beta: CEP64_06905.
7) Succinyl-CoA <=> Succinate. ATP + Succinate + CoA <=> ADP + Orthophosphate + Succinyl-CoA (R00405, EC 6.2.1.5). Catalysed by succinyl-CoA synthetase alpha subunit: CEP64_07265; succinyl-CoA synthetase beta subunit: CEP64_07270.
8) Succinate <=> Fumarate. Quinone + Succinate <=> Hydroquinone + Fumarate (R02164, EC 1.3.5.1). Catalysed by succinate dehydrogenase flavoprotein subunit: CEP64_07760; succinate dehydrogenase iron-sulfur subunit: CEP64_07755; succinate dehydrogenase cytochrome b subunit: CEP64_07765.
9) Fumarate <=> (S)-Malate. (S)-Malate <=> Fumarate + H2O (R01082, EC 4.2.1.2). Catalysed by fumarate hydratase, class II: fumC (CEP64_04025).
10) (S)-Malate => Oxaloacetate. (S)-Malate + NAD+ <=> Oxaloacetate + NADH + H+ (R00342, EC 1.1.1.37). Catalysed by malate dehydrogenase: mdh (CEP64_04835). Alternatively: (S)-Malate + Quinone <=> Oxaloacetate + Hydroquinone (R00361, EC 1.1.5.4). Catalysed by malate dehydrogenase (quinone): mqo (CEP64_00175), mqo (CEP64_06520).

Reaction sequence 2
1) Pyruvate + Thiamin diphosphate => 2-(alpha-Hydroxyethyl)thiamine diphosphate. Pyruvate + Thiamin diphosphate <=> 2-(alpha-Hydroxyethyl)thiamine diphosphate + CO2 (R00014, EC 1.2.4.1). Catalysed by pyruvate dehydrogenase E1 component subunit alpha: pdhA (CEP64_08030); pyruvate dehydrogenase E1 component subunit beta: CEP64_08025.
2) 2-(alpha-Hydroxyethyl)thiamine diphosphate + Enzyme N6-(lipoyl)lysine <=> [Dihydrolipoyllysine-residue acetyltransferase] S-acetyldihydrolipoyllysine + Thiamin diphosphate (R03270, EC 1.2.4.1). Catalysed by pyruvate dehydrogenase E1 component subunit alpha: pdhA; pyruvate dehydrogenase E1 component subunit beta: CEP64_08025.
3) [Dihydrolipoyllysine-residue acetyltransferase] S-acetyldihydrolipoyllysine <=> Acetyl-CoA + Enzyme N6-(dihydrolipoyl)lysine. Acetyl-CoA + Enzyme N6-(dihydrolipoyl)lysine <=> CoA + [Dihydrolipoyllysine-residue acetyltransferase] S-acetyldihydrolipoyllysine (R02569, EC 2.3.1.12). Catalysed by pyruvate dehydrogenase E2 component (dihydrolipoyllysine-residue acetyltransferase): CEP64_08020.
  Alternative to steps 1-3: Pyruvate => Acetyl-CoA. Pyruvate + CoA + NAD+ <=> Acetyl-CoA + CO2 + NADH + H+ (R00209, EC 1.2.1.104). Catalysed by pyruvate dehydrogenase E1 component subunit alpha: pdhA; pyruvate dehydrogenase E1 component subunit beta: CEP64_08025; dihydrolipoyl dehydrogenase: lpdA; pyruvate dehydrogenase E2 component (dihydrolipoyllysine-residue acetyltransferase): CEP64_08020. Alternatively: 2 Reduced ferredoxin + Acetyl-CoA + CO2 + 2 H+ <=> 2 Oxidized ferredoxin + Pyruvate + CoA (R01196, EC 1.2.7.11). Catalysed by 2-oxoglutarate/2-oxoacid ferredoxin oxidoreductase subunit alpha: CEP64_06910; 2-oxoglutarate/2-oxoacid ferredoxin oxidoreductase subunit beta: CEP64_06905.
4) Enzyme N6-(dihydrolipoyl)lysine <=> Enzyme N6-(lipoyl)lysine. Reaction R07618 (lpdA), as in step 6 of reaction sequence 1.

Further reactions
  Oxaloacetate => Phosphoenolpyruvate. ATP + Oxaloacetate <=> ADP + Phosphoenolpyruvate + CO2 (R00341, EC 4.1.1.49). Catalysed by phosphoenolpyruvate carboxykinase (ATP): pckA (CEP64_04260).
  Pyruvate => Oxaloacetate. ATP + Pyruvate + HCO3- <=> ADP + Orthophosphate + Oxaloacetate (R00344, EC 6.4.1.1). Catalysed by pyruvate carboxylase: CEP64_07925.

This pathway is Citrate cycle (TCA cycle) - Mammaliicoccus sciuri.
KEGG pathway sscu00020
Class: Metabolism > Carbohydrate metabolism

Modules complete in this genome
  Citrate cycle, first carbon oxidation, oxaloacetate => 2-oxoglutarate (M00010)
  Citrate cycle, second carbon oxidation, 2-oxoglutarate => oxaloacetate (M00011)
  Gluconeogenesis, oxaloacetate => fructose-6P (M00003)
  Citrate cycle (TCA cycle, Krebs cycle) (M00009)
  Pyruvate oxidation, pyruvate => acetyl-CoA (M00307)
